A KEGG organism pathway
Organism: Pluralibacter gergoviae (Prokaryotes > Bacteria > Enterobacteria > Pluralibacter)
The steps and any description are KEGG's general ones. This genome's genes are matched to them by orthology.

Reaction sequence 1 (genes listed for only part of it)
(1) L-Glutamate => 4-Aminobutanoate. Reaction R00261. No gene is listed for this step.
(2) 4-Aminobutanoate <=> Succinate semialdehyde. 4-Aminobutanoate + 2-Oxoglutarate <=> Succinate semialdehyde + L-Glutamate (R01648, EC 2.6.1.19). Catalysed by 4-aminobutyrate aminotransferase: LG71_01710; 4-aminobutyrate aminotransferase / (S)-3-amino-2-methylpropionate transaminase / 5-aminovalerate transaminase: LG71_05930, LG71_22340.
(3) Succinate semialdehyde => Succinate. Succinate semialdehyde + NAD+ + H2O <=> Succinate + NADH + H+ (R00713, EC 1.2.1.16, 1.2.1.24). Catalysed by succinate-semialdehyde dehydrogenase / glutarate-semialdehyde dehydrogenase: gabD (LG71_05935), LG71_06650, LG71_25310; succinate-semialdehyde dehydrogenase: LG71_16765. Alternatively: Succinate semialdehyde + NADP+ + H2O <=> Succinate + NADPH + H+ (R00714, EC 1.2.1.16, 1.2.1.79). Catalysed by succinate-semialdehyde dehydrogenase / glutarate-semialdehyde dehydrogenase: gabD, LG71_06650, LG71_25310; succinate-semialdehyde dehydrogenase: LG71_16765.

Further reactions
L-Glutamate <=> Ammonia + 2-Oxoglutarate. L-Glutamate + NAD+ + H2O <=> 2-Oxoglutarate + Ammonia + NADH + H+ (R00243, EC 1.4.1.3). Catalysed by glutamate dehydrogenase (NAD(P)+): LG71_16840.
L-Glutamate <=> Ammonia + 2-Oxoglutarate. L-Glutamate + NADP+ + H2O <=> 2-Oxoglutarate + Ammonia + NADPH + H+ (R00248, EC 1.4.1.13, 1.4.1.3, 1.4.1.4). Catalysed by glutamate dehydrogenase (NAD(P)+): LG71_16840; glutamate dehydrogenase (NADP+): LG71_18510; glutamate synthase (NADPH) large chain: gltB (LG71_01270); glutamate synthase (NADPH) small chain: LG71_01275.
L-Glutamine + 2-Oxoglutarate => L-Glutamate. 2 L-Glutamate + NADP+ <=> L-Glutamine + 2-Oxoglutarate + NADPH + H+ (R00114, EC 1.4.1.13). Catalysed by glutamate synthase (NADPH) large chain: gltB; glutamate synthase (NADPH) small chain: LG71_01275.
L-Glutamate => L-Glutamine. ATP + L-Glutamate + Ammonia <=> ADP + Orthophosphate + L-Glutamine (R00253, EC 6.3.1.2). Catalysed by glutamine synthetase: glnA (LG71_04465).
L-Glutamine => Ammonia + L-Glutamate. L-Glutamine + H2O <=> L-Glutamate + Ammonia (R00256, EC 3.5.1.2, 6.3.5.5). Catalysed by glutaminase: LG71_16780; carbamoyl-phosphate synthase large subunit: carB (LG71_24845); carbamoyl-phosphate synthase small subunit: LG71_24850.
L-Glutamine => Carbamoyl phosphate. 2 ATP + L-Glutamine + HCO3- + H2O <=> 2 ADP + Orthophosphate + L-Glutamate + Carbamoyl phosphate (R00575, EC 6.3.5.5). Catalysed by carbamoyl-phosphate synthase large subunit: carB; carbamoyl-phosphate synthase small subunit: LG71_24850.
2-Oxoglutaramate => 2-Oxoglutarate. 2-Oxoglutaramate + H2O <=> 2-Oxoglutarate + Ammonia (R00269, EC 3.5.1.3). Catalysed by omega-amidase: LG71_23925.
L-Glutamine => D-Glucosamine 6-phosphate. L-Glutamine + D-Fructose 6-phosphate <=> L-Glutamate + D-Glucosamine 6-phosphate (R00768, EC 2.6.1.16). Catalysed by glutamine---fructose-6-phosphate transaminase (isomerizing): LG71_04250.
L-Glutamine => 5-Phosphoribosylamine. 5-Phosphoribosylamine + Diphosphate + L-Glutamate <=> L-Glutamine + 5-Phospho-alpha-D-ribose 1-diphosphate + H2O (R01072, EC 2.4.2.14). Catalysed by amidophosphoribosyltransferase: LG71_11690.
(S)-1-Pyrroline-5-carboxylate <=> L-Glutamate. (S)-1-Pyrroline-5-carboxylate + NAD+ + 2 H2O <=> L-Glutamate + NADH + H+ (R00707, EC 1.2.1.88). Catalysed by RHH-type transcriptional regulator, proline utilization regulon repressor / proline dehydrogenase / delta 1-pyrroline-5-carboxylate dehydrogenase: putA (LG71_19220).
(S)-1-Pyrroline-5-carboxylate <=> L-Glutamate. (S)-1-Pyrroline-5-carboxylate + NADP+ + 2 H2O <=> L-Glutamate + NADPH + H+ (R00708, EC 1.2.1.88). Catalysed by RHH-type transcriptional regulator, proline utilization regulon repressor / proline dehydrogenase / delta 1-pyrroline-5-carboxylate dehydrogenase: putA.
L-Alanine <=> Pyruvate. L-Alanine + 2-Oxoglutarate <=> Pyruvate + L-Glutamate (R00258, EC 2.6.1.2). Catalysed by alanine-synthesizing transaminase: LG71_11950.
2-Oxosuccinamate => Oxaloacetate. 2-Oxosuccinamate + H2O <=> Oxaloacetate + Ammonia (R00348, EC 3.5.1.3). Catalysed by omega-amidase: LG71_23925.
L-Aspartate <=> Oxaloacetate. L-Aspartate + 2-Oxoglutarate <=> Oxaloacetate + L-Glutamate (R00355, EC 2.6.1.1). Catalysed by aspartate aminotransferase: LG71_13575; aspartate aminotransferase: LG71_19890.
L-Aspartate => Oxaloacetate. L-Aspartate + H2O + Oxygen <=> Oxaloacetate + Ammonia + Hydrogen peroxide (R00357, EC 1.4.3.16). Catalysed by L-aspartate oxidase: LG71_10680.
L-Aspartate => L-Alanine. L-Aspartate <=> L-Alanine + CO2 (R00397, EC 4.1.1.12). Catalysed by aspartate 4-decarboxylase: LG71_16775.
L-Aspartate => L-Asparagine. ATP + L-Aspartate + Ammonia <=> AMP + Diphosphate + L-Asparagine (R00483, EC 6.3.1.1). Catalysed by aspartate--ammonia ligase: LG71_04325.
L-Asparagine => L-Aspartate. L-Asparagine + H2O <=> L-Aspartate + Ammonia (R00485, EC 3.5.1.1). Catalysed by L-asparaginase: ansB (LG71_08560), ansA (LG71_18545); L-asparaginase / beta-aspartyl-peptidase: LG71_20485.
L-Aspartate => Fumarate. L-Aspartate <=> Fumarate + Ammonia (R00490, EC 4.3.1.1). Catalysed by aspartate ammonia-lyase: aspA (LG71_06290).
L-Aspartate <=> L-Asparagine. ATP + L-Aspartate + L-Glutamine + H2O <=> AMP + Diphosphate + L-Asparagine + L-Glutamate (R00578, EC 6.3.5.4). Catalysed by asparagine synthase (glutamine-hydrolysing): asnB (LG71_21615).
L-Aspartate => N6-(1,2-Dicarboxyethyl)-AMP. GTP + IMP + L-Aspartate <=> GDP + Orthophosphate + N6-(1,2-Dicarboxyethyl)-AMP (R01135, EC 6.3.4.4). Catalysed by adenylosuccinate synthase: LG71_07025.
N6-(1,2-Dicarboxyethyl)-AMP => Fumarate. N6-(1,2-Dicarboxyethyl)-AMP <=> Fumarate + AMP (R01083, EC 4.3.2.2). Catalysed by adenylosuccinate lyase: LG71_18725.
L-Aspartate => N-Carbamoyl-L-aspartate. Carbamoyl phosphate + L-Aspartate <=> Orthophosphate + N-Carbamoyl-L-aspartate (R01397, EC 2.1.3.2). Catalysed by aspartate carbamoyltransferase catalytic subunit: LG71_00060; aspartate carbamoyltransferase regulatory subunit: LG71_00065.
L-Aspartate => N-(L-Arginino)succinate. ATP + L-Citrulline + L-Aspartate <=> AMP + Diphosphate + N-(L-Arginino)succinate (R01954, EC 6.3.4.5). Catalysed by argininosuccinate synthase: LG71_01050.
N-(L-Arginino)succinate => Fumarate. N-(L-Arginino)succinate <=> Fumarate + L-Arginine (R01086, EC 4.3.2.1). Catalysed by argininosuccinate lyase: LG71_04745.

The pathway described above: Alanine, aspartate and glutamate metabolism - Pluralibacter gergoviae
KEGG pathway pge00250
Class: Metabolism > Amino acid metabolism
